L-histidine biosynthesis in Natronococcus pandeyae

Class: Amino-acid biosynthesis. Proteins placed by automatic annotation (unreviewed entries).

Sub-pathway: L-histidine from 5-phospho-alpha-D-ribose 1-diphosphate
Step 1 of 9: ATP phosphoribosyltransferase (EC 2.4.2.17). Genes: hisG (CV102_04725, A0A8J8Q890)
  1-(5-phospho-beta-D-ribosyl)-ATP + diphosphate = 5-phospho-alpha-D-ribose 1-diphosphate + ATP [RHEA:18473]
Step 2 of 9: phosphoribosyl-ATP diphosphatase (EC 3.6.1.31). Genes: hisE (CV102_10950, A0A8J8Q2S0)
  1-(5-phospho-beta-D-ribosyl)-ATP + H2O = 1-(5-phospho-beta-D-ribosyl)-5'-AMP + diphosphate + H(+) [RHEA:22828]
Step 3 of 9: phosphoribosyl-AMP cyclohydrolase (EC 3.5.4.19). Genes: hisI (CV102_04540, A0A8J8Q681)
  1-(5-phospho-beta-D-ribosyl)-5'-AMP + H2O = 1-(5-phospho-beta-D-ribosyl)-5-[(5-phospho-beta-D-ribosylamino)methylideneamino]imidazole-4-carboxamide [RHEA:20049]
Step 4 of 9: 1-(5-phosphoribosyl)-5-[(5-phosphoribosylamino)methylideneamino]imidazole-4-carboxamide isomerase (EC 5.3.1.16). Genes: hisA (CV102_04890, A0A8J8Q6R0)
  1-(5-phospho-beta-D-ribosyl)-5-[(5-phospho-beta-D-ribosylamino)methylideneamino]imidazole-4-carboxamide = 5-[(5-phospho-1-deoxy-D-ribulos-1-ylimino)methylamino]-1-(5-phospho-beta-D-ribosyl)imidazole-4-carboxamide [RHEA:15469]
Step 5 of 9: imidazole glycerol-phosphate synthase (EC 4.3.2.10). Genes: hisF (CV102_18895, A0A8J8TNV3)
  5-[(5-phospho-1-deoxy-D-ribulos-1-ylimino)methylamino]-1-(5-phospho-beta-D-ribosyl)imidazole-4-carboxamide + L-glutamine = D-erythro-1-(imidazol-4-yl)glycerol 3-phosphate + 5-amino-1-(5-phospho-beta-D-ribosyl)imidazole-4-carboxamide + L-glutamate + H(+) [RHEA:24793]
Step 5 of 9: imidazole glycerol-phosphate synthase (EC 4.3.2.10); glutaminase (EC 3.5.1.2). Genes: hisH (CV102_24705, A0A8J8PX30)
  5-[(5-phospho-1-deoxy-D-ribulos-1-ylimino)methylamino]-1-(5-phospho-beta-D-ribosyl)imidazole-4-carboxamide + L-glutamine = D-erythro-1-(imidazol-4-yl)glycerol 3-phosphate + 5-amino-1-(5-phospho-beta-D-ribosyl)imidazole-4-carboxamide + L-glutamate + H(+) [RHEA:24793]
  L-glutamine + H2O = L-glutamate + NH4(+) [RHEA:15889]
Step 6 of 9: imidazoleglycerol-phosphate dehydratase (EC 4.2.1.19). Genes: hisB (CV102_04905, A0A8J8Q5E6)
  D-erythro-1-(imidazol-4-yl)glycerol 3-phosphate = 3-(imidazol-4-yl)-2-oxopropyl phosphate + H2O [RHEA:11040]
Step 7 of 9: histidinol-phosphate transaminase (EC 2.6.1.9). Genes: hisC (CV102_09135, A0A8J8Q3E5)
  L-histidinol phosphate + 2-oxoglutarate = 3-(imidazol-4-yl)-2-oxopropyl phosphate + L-glutamate [RHEA:23744]
Step 8 of 9: histidinol-phosphatase (EC 3.1.3.15). Genes: CV102_11390 (A0A8J8TSD4)
  L-histidinol phosphate + H2O = L-histidinol + phosphate [RHEA:14465]
Step 9 of 9: histidinol dehydrogenase (EC 1.1.1.23). Genes: hisD (CV102_19280, A0A8J8Q0P1)
  L-histidinol + 2 NAD(+) + H2O = L-histidine + 2 NADH + 3 H(+) [RHEA:20641]
